Path2Models BMID000000141975: Nicotinate and nicotinamide metabolism
Organism: Pseudogulbenkiania sp. (strain NH8B)
18 reactions and 17 genes.
The model assigns no subsystems; reactions are grouped by the KEGG pathway of their KEGG reaction, so a group may be only a fragment of its pathway. Arrows are two-way because the pipeline did not curate directions.

reaction | equation | compartment | EC | gene rule | PMID
L-aspartate:oxygen oxidoreductase | H(+) + hydrogen peroxide + Iminoaspartate ⇌ dioxygen + L-aspartate(1-) | intracellular | 1.4.3.16 | NH8B_3044 | -
L-aspartate:NADP+ oxidoreductase (deaminating) | H(+) + H(+) + Iminoaspartate + NADPH ⇌ L-aspartate(1-) + NADP(+) | intracellular | 1.4.1.21 | NH8B_3044 | -
L-aspartate:NAD+ oxidoreductase (deaminating) | H(+) + H(+) + NADH(2-) + Iminoaspartate ⇌ L-aspartate(1-) + NAD(+) | intracellular | 1.4.1.21 | NH8B_3044 | -
Deamido-NAD+:L-glutamine amido-ligase (AMP-forming) | H2O + ATP + deamido-NAD(2-) + L-glutamine zwitterion ⇌ H(+) + diphosphate(3-) + AMP + NAD(+) + L-glutamate | intracellular | 6.3.1.5, 6.3.5.1 | NH8B_1329 | -
NAD+ phosphohydrolase | H2O + NAD(+) ⇌ 2 H(+) + AMP + beta-nicotinamide D-ribonucleotide | intracellular | 3.6.1.22, 3.6.1.9, 6.5.1.2 | NH8B_2575 | -
ATP:nicotinamide-nucleotide adenylyltransferase | H(+) + ATP + beta-nicotinamide D-ribonucleotide ⇌ diphosphate(3-) + NAD(+) | intracellular | 2.7.7.1, 2.7.7.18 | NH8B_3897 | -
ATP:NAD+ 2'-phosphotransferase | H(+) + NADP(+) + ADP ⇌ ATP + NAD(+) | intracellular | 2.7.1.23 | NH8B_1789 or NH8B_2005 or NH8B_2006 or NH8B_2007 or NH8B_4116 or NH8B_4117 or NH8B_4118 | -
NADPH:NAD+ oxidoreductase | NADPH + NAD(+) ⇌ NADH(2-) + NADP(+) | intracellular | 1.6.1.1, 1.6.1.2 | NH8B_2005 or NH8B_2006 or NH8B_2007 or NH8B_4116 or NH8B_4117 or NH8B_4118 or NH8B_1789 | -
deamido-NAD+:ammonia ligase (AMP-forming) | H(+) + diphosphate(3-) + AMP + NAD(+) ⇌ NH4(+) + ATP + deamido-NAD(2-) | intracellular | 6.3.1.5, 6.3.5.1 | NH8B_1329 | -
Deamino-NAD+ nucleotidohydrolase | H2O + deamido-NAD(2-) ⇌ 2 H(+) + AMP + nicotinate beta-D-ribonucleotide | intracellular | 3.6.1.22, 3.6.1.9 | NH8B_2575 | -
Nicotinate-nucleotide:pyrophosphate phosphoribosyltransferase (carboxylating) | 2 H(+) + 5-phosphoribosyl diphosphate + quinolinate(2-) ⇌ diphosphate(3-) + CO(2) + nicotinate beta-D-ribonucleotide | intracellular | 2.4.2.19 | NH8B_3020 | -
Nicotinate D-ribonucleotide phosphohydrolase | nicotinate beta-D-ribonucleotide + H2O ⇌ beta-D-ribosylnicotinate + phosphate | intracellular | 3.1.3.5 | NH8B_0667 | -
ATP:nicotinamide-nucleotide adenylyltransferase | H(+) + nicotinate beta-D-ribonucleotide + ATP ⇌ diphosphate(3-) + deamido-NAD(2-) | intracellular | 2.7.7.1, 2.7.7.18 | NH8B_3897 | -
Nicotinate D-ribonucleotide:diphosphate phosphoribosyltransferase | H(+) + nicotinate + 5-phosphoribosyl diphosphate ⇌ diphosphate(3-) + nicotinate beta-D-ribonucleotide | intracellular | 2.4.2.11 | NH8B_1359 | -
Nicotinamide amidohydrolase | H2O + nicotinamide ⇌ NH4(+) + nicotinate | intracellular | 3.5.1.19 | NH8B_1358 | -
Nicotinamide ribonucleotide phosphohydrolase | H2O + beta-nicotinamide D-ribonucleotide ⇌ beta-nicotinamide D-riboside + phosphate | intracellular | 3.1.3.5 | NH8B_0667 | -
N-ribosylnicotinamide ribohydrolase | H(+) + nicotinamide + beta-D-ribose ⇌ beta-nicotinamide D-riboside + H2O | intracellular | 3.2.2.1, 3.2.2.3 | NH8B_1796 | -
glycerone phosphate:iminosuccinate alkyltransferase (cyclizing) | Iminoaspartate + glycerone phosphate ⇌ 2 H2O + quinolinate(2-) + phosphate | intracellular | 2.5.1.72 | NH8B_0668 | -